Organism: Mus musculus (translated from human by orthology)
Evidence: text mining, prediction, high-throughput screens or automatic expansion of pathway diagrams; not curated as such by hand

Text-mined or predicted regulation:
Transcription factors without a cited paper, each regulates transcription of [this gene product]: Cebpa, Ctcf, Esr1, Ets1, Fos, Foxa1, Hnf4a [PAZAR, DoRothEA confidence D]; Egr1, Myc [ENCODE-proximal]

Target: Lias
Identifier: Q99M04
Protein name: Lipoyl synthase, mitochondrial